Organism: Zea mays
Source: MapMan bin assignment (PLAZA 5.0)

Scaffold protein (2):
LOC100282850, LOC100283300

Scaffold protein (3):
- LOC100282521 (NFU3)
- LOC100284426 (uncharacterized LOC100284426)
- Zm00001eb015070

Scaffold protein (1):
- LOC103646865 (fe-S cluster assembly factor HCF101, chloroplastic)

Redox-dependent regulator (1):
- LOC100303801 (uncharacterized LOC100303801)

Redox-dependent regulator (1):
- LOC100282070 (bolA-like protein)

MapMan bin: Coenzyme metabolism > iron-sulfur cluster assembly machinery > plastidial SUF system > transfer phase
Identifier: 7.11.1.2
Parent bin: Coenzyme metabolism > iron-sulfur cluster assembly machinery > plastidial SUF system
Child terms with annotated genes: Coenzyme metabolism > iron-sulfur cluster assembly machinery > plastidial SUF system > transfer phase > scaffold protein (SUF-A) (2); Coenzyme metabolism > iron-sulfur cluster assembly machinery > plastidial SUF system > transfer phase > scaffold protein (NFU1/2/3) (3); Coenzyme metabolism > iron-sulfur cluster assembly machinery > plastidial SUF system > transfer phase > scaffold protein (HCF101) (1); Coenzyme metabolism > iron-sulfur cluster assembly machinery > plastidial SUF system > transfer phase > redox-dependent regulator (BolA4) (1); Coenzyme metabolism > iron-sulfur cluster assembly machinery > plastidial SUF system > transfer phase > redox-dependent regulator (BolA2) (1)
